Protein biosynthesis > aminoacyl-tRNA synthetase activities > phenylalanine-tRNA ligase heterodimer
Prasinoderma coloniale, MapMan bin assignment (PLAZA 5.0)

Identifier: 17.2.16
Parent bin: Protein biosynthesis > aminoacyl-tRNA synthetase activities
Child terms with annotated genes: Protein biosynthesis > aminoacyl-tRNA synthetase activities > phenylalanine-tRNA ligase heterodimer > subunit alpha (1); Protein biosynthesis > aminoacyl-tRNA synthetase activities > phenylalanine-tRNA ligase heterodimer > subunit beta (1)

Protein biosynthesis > aminoacyl-tRNA synthetase activities > phenylalanine-tRNA ligase heterodimer > subunit alpha (1):
- PRCOL_00000627

Protein biosynthesis > aminoacyl-tRNA synthetase activities > phenylalanine-tRNA ligase heterodimer > subunit beta (1):
- PRCOL_00001438
